Fatty acid biosynthesis in Paenibacillus dendrobii

Class: Lipid metabolism. Proteins placed by automatic annotation (unreviewed entries).

Member: beta-ketoacyl-[acyl-carrier-protein] synthase III (EC 2.3.1.180); branched-chain beta-ketoacyl-[acyl-carrier-protein] synthase (EC 2.3.1.300). Genes: fabH (GRF59_23880, A0A7X3IME7), fabH (GRF59_08105, A0A7X3LG02)
  malonyl-[ACP] + acetyl-CoA + H(+) = 3-oxobutanoyl-[ACP] + CO2 + CoA [RHEA:12080]
  2-methylpropanoyl-CoA + malonyl-[ACP] + H(+) = 4-methyl-3-oxopentanoyl-[ACP] + CO2 + CoA [RHEA:42268]
  3-methylbutanoyl-CoA + malonyl-[ACP] + H(+) = 5-methyl-3-oxohexanoyl-[ACP] + CO2 + CoA [RHEA:42272]
  (2S)-2-methylbutanoyl-CoA + malonyl-[ACP] + H(+) = (4S)-4-methyl-3-oxohexanoyl-[ACP] + CO2 + CoA [RHEA:42276]
Member: 3-oxoacyl-[acyl-carrier-protein] reductase (EC 1.1.1.100). Genes: fabG (GRF59_08095, A0A7X3LGU7)
  a (3R)-hydroxyacyl-[ACP] + NADP(+) = a 3-oxoacyl-[ACP] + NADPH + H(+) [RHEA:17397]
Member: trans-2-enoyl-CoA reductase (NAD(+)) (EC 1.3.1.44). Genes: fabV (GRF59_05955, A0A7X3IFW4)
  a 2,3-saturated acyl-CoA + NAD(+) = a (2E)-enoyl-CoA + NADH + H(+) [RHEA:18177]
Member: beta-ketoacyl-[acyl-carrier-protein] synthase I (EC 2.3.1.41); beta-ketoacyl-[acyl-carrier-protein] synthase II (EC 2.3.1.179). Genes: fabF (GRF59_08085, A0A7X3IGN1), fabF (GRF59_08255, A0A7X3LFG5)
  a fatty acyl-[ACP] + malonyl-[ACP] + H(+) = a 3-oxoacyl-[ACP] + holo-[ACP] + CO2 [RHEA:22836]
  (9Z)-hexadecenoyl-[ACP] + malonyl-[ACP] + H(+) = 3-oxo-(11Z)-octadecenoyl-[ACP] + holo-[ACP] + CO2 [RHEA:55040]
Other members. Genes: accB (GRF59_15555, A0A7X3IJE3), acpP (GRF59_08090, A0A7X3LHT8)
